Lipopolysaccharide biosynthesis in Arachidicoccus ginsenosidivorans

Class: Bacterial outer membrane biogenesis. Proteins placed by automatic annotation (unreviewed entries).

Member: 3-deoxy-8-phosphooctulonate synthase (EC 2.5.1.55). Genes: FSB73_01025 (A0A5B8VJL6)
  D-arabinose 5-phosphate + phosphoenolpyruvate + H2O = 3-deoxy-alpha-D-manno-2-octulosonate-8-phosphate + phosphate [RHEA:14053]
